Cargo trafficking to the periciliary membrane

Organism: Bos taurus
Source: Reactome R-BTA-5620920; GO: cilium assembly (GO:0060271)

Inferred computationally, by protein orthology, from the curated human pathway; names of forms and residue numbers follow that pathway's proteins.

Parent pathway: Assembly of the 9+0 primary cilium
Child pathways:
- VxPx cargo-targeting to cilium
- ARL13B-mediated ciliary trafficking of INPP5E
- Trafficking of myristoylated proteins to the cilium
- BBSome-mediated cargo-targeting to cilium

PMID: 23150559, 22326026, 22389062, 20603001, 9362062, 11684707, 20038682, 20145001, 12169685, 22085962, 23567335, 20530210, 20399632, 22139371, 15314642, 11384985, 19081074, 15998802, 17574030

Genes (sub-pathways included) (49): A0A3Q1LJH0, A0A3Q1NLJ3, ARF4, ARL13B, ARL3, ARL6, BBIP1, BBS12, BBS2, BBS4, BBS5, BBS7, BBS9, CCT2, CCT3, CCT4, CCT5, CCT8, CNGA2, CNGA4, E1BIZ3, E1BN34, EXOC1, EXOC2, EXOC3, EXOC4, EXOC5, EXOC6, EXOC7, EXOC8, F1MTS7, G3MWT4, GBF1, INPP5E, LZTFL1, MCHR1, MKKS, NPHP3, PDE6D, PKD2, RAB11A, RAB11FIP3, RAB3IP, RAB8A, RHO, RP2, SMO, TCP1, TTC8